# Cytoskeleton organisation > microfilament network > actin polymerisation > SCAR/WAVE ARP2/3-activating complex > component BRK1

Organism: Spirodela polyrhiza
Source: MapMan bin assignment (PLAZA 5.0)

Genes assigned to this bin (1):
- Spipo5G0065900

Identifier: 20.2.2.2.3
Parent bin: Cytoskeleton organisation > microfilament network > actin polymerisation > SCAR/WAVE ARP2/3-activating complex
